DTTP biosynthesis in Alcanivorax hongdengensis A-11-3

Class: Pyrimidine metabolism. Proteins placed by automatic annotation (unreviewed entries).

Member: thymidylate synthase (EC 2.1.1.45). Genes: thyA (A11A3_03944, L0WFJ8)
  dUMP + (6R)-5,10-methylene-5,6,7,8-tetrahydrofolate = 7,8-dihydrofolate + dTMP [RHEA:12104]
